Pathway: Bacterial chemotaxis - Leptospirillum ferrooxidans
KEGG pathway lfc02030
Organism: Leptospirillum ferrooxidans (Prokaryotes > Bacteria > Nitrospirota > Leptospirillum)
Genes are placed on KEGG's reference pathway by orthology. The organism may not use every step.
Class: Cellular Processes > Cell motility

Chemotaxis is the process by which cells sense chemical gradients in their environment and then move towards more favorable conditions. In chemotaxis, events at the receptors control autophosphorylation of the CheA histidine kinase, and the phosphohistidine is the substrate for the response regulator CheY, which catalyzes the transfer of the phosphoryl group to a conserved aspartate. The resulting CheY-P can interact with the switch mechanism in the motor. This interaction causes a change in behavior, such as in direction or speed of rotation of flagella.

Interactions and regulation (reference wiring, genes placed by orthology):
* cheA activates cheY, LFE_1010 [cheBR] and cheV by phosphorylation.
* LFE_1010 [cheBR] activates and inhibits LFE_0027 [mcp] group (LFE_0027 [mcp], LFE_0292 [mcp], LFE_0509 [mcp], LFE_0594 [mcp], LFE_1069 [mcp], LFE_1102 [mcp], LFE_1833 [mcp], LFE_1862 [mcp], LFE_2073 [mcp]) by demethylation.
* LFE_0027 [mcp] group activates the complex of cheW + cheA.
* cheY acts indirectly on the complex of fliN + fliM + fliG.
* The complex of fliN + fliM + fliG acts indirectly on the complex of motA + ompA_motB.
* LFE_1010 [cheBR] activates and inhibits LFE_0027 [mcp] group by methylation.
* LFE_1681 [cheZ] inhibits cheY by dephosphorylation.
* fliN inhibits cheY by dephosphorylation.

Genes:
* LFE_0027: methyl-accepting chemotaxis sensory transducer [K03406]
* LFE_0292: putative methyl-accepting chemotaxis sensory transducer [K03406]
* LFE_0509: hypothetical protein [K03406]
* LFE_0594: methyl-accepting chemotaxis sensory transducer [K03406]
* LFE_1069: putative methyl-accepting chemotaxis sensory transducer [K03406]
* LFE_1102: putative methyl-accepting chemotaxis sensory transducer [K03406]
* LFE_1833: putative methyl-accepting chemotaxis sensory transducer [K03406]
* LFE_1862: methyl-accepting chemotaxis sensory transducer [K03406]
* LFE_2073: putative methyl-accepting chemotaxis sensory transducer [K03406]
* cheA (LFE_0291): signal transduction histidine kinase [K03407; EC 2.7.13.3]
* cheW (LFE_0293): putative chemotaxis protein [K03408]
* cheY (LFE_0290): response regulator receiver protein [K03413]
* LFE_1681: hypothetical protein [K03414]
* LFE_1010: putative signal transduction histidine kinase with CheB and CheR activity [K13924; EC 2.1.1.80, 3.1.1.61]
* cheV (LFE_1584): chemotaxis protein [K03415]
* fliG (LFE_0271): flagellar motor switch protein [K02410]
* fliM (LFE_0529): putative flagellar motor switch protein [K02416]
* fliM (LFE_2071): flagellar motor switch protein [K02416]
* fliN (LFE_0280): putative flagellar motor switch protein [K02417]
* motA (LFE_0294): flagellar motor component [K02556]
* ompA_motB (LFE_0295): putative flagellar motor protein [K02557]
